L-homocysteine biosynthesis in Agromyces atrinae

Class: Amino-acid biosynthesis. Proteins placed by automatic annotation (unreviewed entries).

Sub-pathway: L-homocysteine from S-adenosyl-L-homocysteine
Step 1 of 1: adenosylhomocysteinase (EC 3.13.2.1). Genes: ahcY (ESP50_05200, A0A4Q2M5X3)
  S-adenosyl-L-homocysteine + H2O = L-homocysteine + adenosine [RHEA:21708]
